Organism: Paenibacillus pini JCM 16418. Proteins placed by automatic annotation (unreviewed entries).

Sub-pathway: protein N(6)-(lipoyl)lysine from lipoate
Step 1 of 2: lipoate--protein ligase (EC 6.3.1.20). Genes: JCM16418_23 (W7YN80)
  L-lysyl-[lipoyl-carrier protein] + (R)-lipoate + ATP = N(6)-[(R)-lipoyl]-L-lysyl-[lipoyl-carrier protein] + AMP + diphosphate + H(+) [RHEA:49288]

Pathway: protein lipoylation via exogenous pathway (protein modification) in Paenibacillus pini JCM 16418.
